Histidine biosynthesis in Luteitalea pratensis DSM 100886

Genome GCF_001618865.1 (Acidobacteriota); 10 of 11 orthologous groups present.

- PrsA, Phosphoribosylpyrophosphate synthetase (COG0462; EC 2.7.6.1): LuPra_RS24500 (WP_110173191.1, 315 aa)
  D-ribose 5-phosphate + ATP = 5-phospho-alpha-D-ribose 1-diphosphate + AMP + H(+)
- HisG, ATP phosphoribosyltransferase (COG0040; EC 2.4.2.17): LuPra_RS30265 (WP_110174228.1, 294 aa)
  1-(5-phospho-beta-D-ribosyl)-ATP + diphosphate = 5-phospho-alpha-D-ribose 1-diphosphate + ATP
- HisI1, Phosphoribosyl-AMP cyclohydrolase (COG0139; EC 3.5.4.19): LuPra_RS30260 (WP_110174227.1, 103 aa)
  1-(5-phospho-beta-D-ribosyl)-5'-AMP + H2O = 1-(5-phospho-beta-D-ribosyl)-5-[(5-phospho-beta-D-ribosylamino)methylideneamino]imidazole-4-carboxamide
- HisA, Phosphoribosylformimino-5-aminoimidazole carboxamide ribonucleotide (ProFAR) isomerase (COG0106; EC 5.3.1.16): LuPra_RS30295 (WP_110174233.1, 227 aa)
  1-(5-phospho-beta-D-ribosyl)-5-[(5-phospho-beta-D-ribosylamino)methylideneamino]imidazole-4-carboxamide = 5-[(5-phospho-1-deoxy-D-ribulos-1-ylimino)methylamino]-1-(5-phospho-beta-D-ribosyl)imidazole-4-carboxamide
- HisF, Imidazole glycerol-phosphate, synthase subunit (COG0107; EC 4.3.2.10): LuPra_RS30290 (WP_110174232.1, 252 aa)
  5-[(5-phospho-1-deoxy-D-ribulos-1-ylimino)methylamino]-1-(5-phospho-beta-D-ribosyl)imidazole-4-carboxamide + L-glutamine = D-erythro-1-(imidazol-4-yl)glycerol 3-phosphate + 5-amino-1-(5-phospho-beta-D-ribosyl)imidazole-4-carboxamide + L-glutamate + H(+)
- HisH, Imidazole glycerol-phosphate synthase, glutamine amidotransferase subunit (COG0118; EC 4.3.2.10): LuPra_RS30285 (WP_237050751.1, 270 aa)
  5-[(5-phospho-1-deoxy-D-ribulos-1-ylimino)methylamino]-1-(5-phospho-beta-D-ribosyl)imidazole-4-carboxamide + L-glutamine = D-erythro-1-(imidazol-4-yl)glycerol 3-phosphate + 5-amino-1-(5-phospho-beta-D-ribosyl)imidazole-4-carboxamide + L-glutamate + H(+)
- HisB2, Imidazole glycerol-phosphate dehydratase (COG0131; EC 4.2.1.19): LuPra_RS30280 (WP_234800624.1, 195 aa)
  D-erythro-1-(imidazol-4-yl)glycerol 3-phosphate = 3-(imidazol-4-yl)-2-oxopropyl phosphate + H2O
- HisB1/GmhB, Histidinol phosphatase, HAD superfamily (COG0241; EC 3.1.3.15): LuPra_RS24685 (WP_110173225.1, 202 aa), LuPra_RS33795 (WP_110173242.1, 430 aa), LuPra_RS34005 (WP_257724473.1, 43 aa)
  L-histidinol phosphate + H2O = L-histidinol + phosphate
- HIS2, Histidinol phosphatase, PHP family (COG1387; EC 3.1.3.15): LuPra_RS01010 (WP_157898594.1, 367 aa), LuPra_RS20925 (WP_157899488.1, 550 aa), LuPra_RS20975 (WP_157899492.1, 574 aa)
  L-histidinol phosphate + H2O = L-histidinol + phosphate
- HisD, Histidinol dehydrogenase (COG0141; EC 1.1.1.23): LuPra_RS30270 (WP_110174229.1, 437 aa)
  L-histidinol + 2 NAD(+) + H2O = L-histidine + 2 NADH + 3 H(+)
Not found in this genome: HisI2 (COG0140)
